Organism: Algoriphagus chordae. Proteins placed by automatic annotation (unreviewed entries).

Member: N-acetylmuramic acid 6-phosphate etherase (EC 4.2.1.126). Genes: murQ (LV85_01940, A0A2W7QVP6)
  N-acetyl-D-muramate 6-phosphate + H2O = N-acetyl-D-glucosamine 6-phosphate + (R)-lactate [RHEA:26410]

Pathway: N-acetylmuramate degradation (amino-sugar metabolism) in Algoriphagus chordae.
